Organism: Putridiphycobacter roseus. Proteins placed by automatic annotation (unreviewed entries).

Sub-pathway: pyridoxal 5'-phosphate from pyridoxine 5'-phosphate
Step 1 of 1: pyridoxal 5'-phosphate synthase (EC 1.4.3.5). Genes: pdxH (DNU06_08175, A0A2W1N119)
  pyridoxine 5'-phosphate + O2 = pyridoxal 5'-phosphate + H2O2 [RHEA:15149]
  pyridoxamine 5'-phosphate + O2 + H2O = pyridoxal 5'-phosphate + H2O2 + NH4(+) [RHEA:15817]

Pathway: pyridoxal 5'-phosphate salvage (cofactor metabolism) in Putridiphycobacter roseus.
